Organism: Sphingomonas adhaesiva. Proteins placed by automatic annotation (unreviewed entries).

Sub-pathway: dimethylallyl diphosphate from (2E)-4-hydroxy-3-methylbutenyl diphosphate
Step 1 of 1: 4-hydroxy-3-methylbut-2-enyl diphosphate reductase (EC 1.17.7.4). Genes: ispH (COA07_06835, A0A2A4I9U6)
  dimethylallyl diphosphate + 2 oxidized [2Fe-2S]-[ferredoxin] + H2O = (2E)-4-hydroxy-3-methylbut-2-enyl diphosphate + 2 reduced [2Fe-2S]-[ferredoxin] + 2 H(+) [RHEA:24825]
  isopentenyl diphosphate + 2 oxidized [2Fe-2S]-[ferredoxin] + H2O = (2E)-4-hydroxy-3-methylbut-2-enyl diphosphate + 2 reduced [2Fe-2S]-[ferredoxin] + 2 H(+) [RHEA:24488]

Pathway: dimethylallyl diphosphate biosynthesis (isoprenoid biosynthesis) in Sphingomonas adhaesiva.
